Molybdopterin biosynthesis in Spirosoma radiotolerans

Class: Cofactor biosynthesis. Proteins placed by automatic annotation (unreviewed entries).

Member: molybdopterin adenylyltransferase (EC 2.7.7.75). Genes: SD10_25645 (A0A0E3V9L8)
  molybdopterin + ATP + H(+) = adenylyl-molybdopterin + diphosphate [RHEA:31331]
Member: molybdopterin molybdotransferase (EC 2.10.1.1). Genes: SD10_14830 (A0A0E3ZV85)
  adenylyl-molybdopterin + molybdate = Mo-molybdopterin + AMP + H(+) [RHEA:35047]
Member: GTP 3',8-cyclase (EC 4.1.99.22). Genes: moaA (SD10_22155, A0A0E3ZYT5)
  GTP + AH2 + S-adenosyl-L-methionine = (8S)-3',8-cyclo-7,8-dihydroguanosine 5'-triphosphate + 5'-deoxyadenosine + L-methionine + A + H(+) [RHEA:49576]
Other members. Genes: SD10_14825 (A0A0E3ZWW3), SD10_07420 (A0A0E4A0C8)
